One subsystem of EMBL GEMs Bartonella alsatica IBS 382, a genome-scale metabolic model of Bartonella alsatica IBS 382: 4 reactions and 4 genes.
The model file names no subsystems; reactions are grouped by the subsystem or pathway that their identifiers have in BiGG, VMH, KEGG or MetaCyc, so a group may be only a fragment of its pathway.

1. Glutaminase, EC 6.3.5.5
   L-Glutamine + H2O => L-Glutamate + Ammonium  (periplasm)
   Genes: WP_005866161.1

2. Glutamine synthetase, EC 6.3.1.2
   ATP + L-Glutamate + Ammonium => ADP + L-Glutamine + H+ + Phosphate  (cytosol)
   Genes: WP_005865124.1 or WP_005865965.1

3. Glutaminase, EC 6.3.5.5
   L-Glutamine + H2O => L-Glutamate + Ammonium  (cytosol)
   Genes: WP_005866161.1

4. Glutamate dehydrogenase  NAD, EC 1.4.1.4
   L-Glutamate + H2O + Nicotinamide adenine dinucleotide => 2-Oxoglutarate + H+ + Nicotinamide adenine dinucleotide - reduced + Ammonium  (cytosol)
   Genes: WP_040296474.1

Subsystem: Glutamate metabolism